Organism: Labilibaculum antarcticum SPP2, genome GCF_002356295.1 (Bacteroidota); 6 of 8 orthologous groups of one pathway present.

- UbiE, Ubiquinone/menaquinone biosynthesis C-methylase UbiE/MenG (COG2226): ALGA_RS08575 (WP_096428934.1, 257 aa), ALGA_RS13095 (WP_231705961.1, 258 aa), ALGA_RS13175 (WP_197705558.1, 242 aa), ALGA_RS17330 (WP_096431318.1, 250 aa)
- BioF, 7-keto-8-aminopelargonate synthetase (COG0156; EC 2.3.1.47): ALGA_RS03240 (WP_096427951.1, 416 aa), ALGA_RS07555 (WP_096428749.1, 396 aa), ALGA_RS20495 (WP_096432480.1, 373 aa)
- BioA, Adenosylmethionine-8-amino-7-oxononanoate aminotransferase (COG0161; EC 2.6.1.62): ALGA_RS20490 (WP_096432478.1, 429 aa)
- BioD, Dethiobiotin synthetase (COG0132; EC 6.3.3.3): ALGA_RS20510 (WP_096432486.1, 230 aa)
- BioB, Biotin synthase (COG0502; EC 2.8.1.6): ALGA_RS05325 (WP_096428340.1, 324 aa), ALGA_RS13455 (WP_096429820.1, 366 aa)
- BirA2, Biotin-protein ligase (COG0340; EC 6.3.4.15): ALGA_RS06070 (WP_096428480.1, 249 aa)
Not found in this genome: CypX (COG2124), BioW (COG1424)

Pathway or system: Biotin biosynthesis.
